Putative Transporters in Burkholderia mallei ATCC 23344
Subsystem of EMBL GEMs Burkholderia mallei ATCC 23344, a genome-scale metabolic model of Burkholderia mallei ATCC 23344. It holds 5 reactions and 3 genes.
The model file names no subsystems; reactions are grouped by the subsystem or pathway that their identifiers have in BiGG, VMH, KEGG or MetaCyc, so a group may be only a fragment of its pathway.

reaction | equation | compartment | EC | gene rule | PMID
Cyanate transport via proton symport | Cyanate [extracellular space] + H+ [extracellular space] => Cyanate [cytosol] + H+ [cytosol] | several | - | YP_102840.1 | -
D-galactarte transport via proton symport, reversible | D-Galactarate [extracellular space] + H+ [extracellular space] <=> D-Galactarate [cytosol] + H+ [cytosol] | several | - | YP_105552.1 | -
D-glucarate transport via proton symport, reversible | D-Glucarate [extracellular space] + H+ [extracellular space] <=> D-Glucarate [cytosol] + H+ [cytosol] | several | - | YP_105552.1 | -
3-hydroxycinnamic acid transport via proton symport, reversible | 3-hydroxycinnamic acid [extracellular space] + H+ [extracellular space] <=> 3-hydroxycinnamic acid [cytosol] + H+ [cytosol] | several | - | YP_105385.1 | -
3-(3-hydroxyphenyl)propionate transport via proton symport, reversible | 3-(3-hydroxy-phenyl)propionate [extracellular space] + H+ [extracellular space] <=> 3-(3-hydroxy-phenyl)propionate [cytosol] + H+ [cytosol] | several | - | YP_105385.1 | -

Genes: YP_102840.1, YP_105552.1, YP_105385.1